Photosynthesis - antenna proteins - Capsicum annuum (peppers)
KEGG pathway cann00196
Organism: Capsicum annuum (peppers) (Eukaryotes > Plants > Eudicots > Nightshade family)
The steps and any description are KEGG's general ones. This genome's genes are matched to them by orthology.
Class: Metabolism > Energy metabolism

The chlorophyll-binding subunits of photosystems I and II are internal antenna light-harvesting proteins of oxygenic photosynthesis. The antenna proteins that exist in phycobilisomes in cyanobacteria and light-harvesting chlorophyll protein complexes in green plants act as peripheral antenna systems, enabling more efficient absorption of light energy.

## Genes
- 107872234: chlorophyll a-b binding protein 6A, chloroplastic [K08907]
- 107871477: chlorophyll a-b binding protein 6A, chloroplastic [K08907]
- 107838850: chlorophyll a-b binding protein 7, chloroplastic [K08908]
- 107840893: photosystem I chlorophyll a/b-binding protein 6, chloroplastic [K08908]
- 107845349: chlorophyll a-b binding protein 8, chloroplastic [K08909]
- 107867983: chlorophyll a-b binding protein P4, chloroplastic [K08910]
- 107862252: chlorophyll a-b binding protein P4, chloroplastic-like [K08910]
- 107839723: photosystem I chlorophyll a/b-binding protein 5, chloroplastic [K08911]
- 107855767: chlorophyll a-b binding protein 1B, chloroplastic [K08912]
- 107855768: chlorophyll a-b binding protein 21, chloroplastic [K08912]
- 107855771: chlorophyll a-b binding protein 21, chloroplastic [K08912]
- 107855779: chlorophyll a-b binding protein 1B, chloroplastic-like [K08912]
- 107839061: chlorophyll a-b binding protein 3C, chloroplastic [K08912]
- 107878133: chlorophyll a-b binding protein 5, chloroplastic [K08913]
- 107841969: chlorophyll a-b binding protein 37, chloroplastic [K08913]
- 107863778: chlorophyll a-b binding protein 13, chloroplastic [K08914]
- 107878708: chlorophyll a-b binding protein 13, chloroplastic [K08914]
- 107842738: chlorophyll a-b binding protein CP29.1, chloroplastic [K08915]
- 107879547: chlorophyll a-b binding protein CP26, chloroplastic [K08916]
- 107840024: chlorophyll a-b binding protein CP24 10A, chloroplastic [K08917]
- 107840025: chlorophyll a-b binding protein CP24 10A, chloroplastic [K08917]
- 107866744: chlorophyll a-b binding protein 7, chloroplastic [K14172]
